Organism: Dicrurus megarhynchus. Proteins placed by automatic annotation (unreviewed entries).

Sub-pathway: (S)-lactate from pyruvate
Step 1 of 1: L-lactate dehydrogenase (EC 1.1.1.27). Genes: Ldhb (DICMEG_R03610, A0A7K9ZI78), Ldha (DICMEG_R06761, A0A7K9ZL96)
  (S)-lactate + NAD(+) = pyruvate + NADH + H(+) [RHEA:23444]

Pathway: pyruvate fermentation to lactate (fermentation) in Dicrurus megarhynchus.
